Organism: Legionella septentrionalis. Proteins placed by automatic annotation (unreviewed entries).

Sub-pathway: isocitrate from oxaloacetate
Step 1 of 2: citrate synthase (unknown stereospecificity) (EC 2.3.3.16); citrate (Si)-synthase (EC 2.3.3.1). Genes: gltA (EKM59_08980, A0A433JHP1)
  oxaloacetate + acetyl-CoA + H2O = citrate + CoA + H(+) [RHEA:16845]
Step 1 of 2: citrate synthase (unknown stereospecificity) (EC 2.3.3.16); citrate (Si)-synthase (EC 2.3.3.1); 2-methylcitrate synthase (EC 2.3.3.5). Genes: EKM59_09235 (A0A433JHL6)
  oxaloacetate + acetyl-CoA + H2O = citrate + CoA + H(+) [RHEA:16845]
  propanoyl-CoA + oxaloacetate + H2O = (2S,3S)-2-methylcitrate + CoA + H(+) [RHEA:23780]
Step 2 of 2: aconitate hydratase (EC 4.2.1.3); 2-methylisocitrate dehydratase (EC 4.2.1.99). Genes: acnA (EKM59_11090, A0A3S0XRU5)
  citrate = D-threo-isocitrate [RHEA:10336]
  (2S,3R)-3-hydroxybutane-1,2,3-tricarboxylate = 2-methyl-cis-aconitate + H2O [RHEA:17941]

Sub-pathway: succinate from succinyl-CoA (ligase route)
Step 1 of 1: succinate--CoA ligase (ADP-forming) (EC 6.2.1.5); succinate--CoA ligase (GDP-forming) (EC 6.2.1.4). Genes: sucD (EKM59_02010, A0A433JLH5), sucC (EKM59_02015, A0A433JLN0)
  succinate + ATP + CoA = succinyl-CoA + ADP + phosphate [RHEA:17661]
  GTP + succinate + CoA = succinyl-CoA + GDP + phosphate [RHEA:22120]

Sub-pathway: fumarate from succinate (eukaryal route)
Step 1 of 1: succinate dehydrogenase (EC 1.3.5.1). Genes: sdhA (EKM59_02035, A0A3S0X1P0)
  a quinone + succinate = fumarate + a quinol [RHEA:40523]

Sub-pathway: (S)-malate from fumarate
Step 1 of 1: fumarate hydratase (EC 4.2.1.2). Genes: fumC (EKM59_04930, A0A3S0XGM5)
  (S)-malate = fumarate + H2O [RHEA:12460]

Not placed at a step:
Other members. Genes: sdhD (EKM59_02040, A0A433JLV9)

Pathway: tricarboxylic acid cycle (carbohydrate metabolism) in Legionella septentrionalis.
